Pathway: Ubiquinone and other terpenoid-quinone biosynthesis - Haploplasma axanthum
KEGG pathway aaxa00130
Organism: Haploplasma axanthum (Prokaryotes > Bacteria > Mycoplasmatota > Haploplasma)
The steps and any description are KEGG's general ones. This genome's genes are matched to them by orthology.
Class: Metabolism > Metabolism of cofactors and vitamins

[Reactions]
Phylloquinone => Phylloquinol. Phylloquinone + NADH + H+ <=> Phylloquinol + NAD+ (R03816, EC 1.6.5.2). Catalysed by NAD(P)H dehydrogenase (quinone): NCTC10138_00937.
Menaquinone => Menaquinol. Menaquinone + H+ + NADH <=> Menaquinol + NAD+ (R02964, EC 1.6.5.2). Catalysed by NAD(P)H dehydrogenase (quinone): NCTC10138_00937.
